Lipoprotein biosynthesis (signal peptide cleavage) in Rhizobium favelukesii

Class: Protein modification. Proteins placed by automatic annotation (unreviewed entries).

Other members. Genes: lspA (LPU83_0483, W6RPB4)
